One subsystem of EMBL GEMs Agromyces cerinus subsp cerinus DSM 8595, a genome-scale metabolic model of Agromyces cerinus subsp cerinus DSM 8595: 5 reactions and 5 genes.
The model file names no subsystems; reactions are grouped by the subsystem or pathway that their identifiers have in BiGG, VMH, KEGG or MetaCyc, so a group may be only a fragment of its pathway.

- Isocitrate -> Glyoxylate + Succinate in the cytosol. Isocitrate lyase (EC 4.1.3.1), encoded by WP_074260946.1.
- Acetyl-CoA + Glyoxylate + H2O -> CoA + H+ + L-Malate in the cytosol. Malate synthase (EC 2.3.3.9), encoded by WP_074260947.1.
- H2O + Diphosphate -> H+ + 2 Phosphate in the cytosol. Inorganic diphosphatase (EC 3.6.1.1), encoded by WP_074259997.1 or WP_074261512.1.
- H2O + Inorganic triphosphate -> H+ + Phosphate + Diphosphate in the cytosol. Inorganic triphosphatase (EC 3.6.1.25), encoded by WP_074261512.1.
- ATP + Oxaloacetate -> ADP + CO2 + Phosphoenolpyruvate in the cytosol. Phosphoenolpyruvate carboxykinase (EC 4.1.1.49), encoded by WP_074258502.1.

Subsystem: Anaplerotic Reactions